Merdicola_faecigallinarum_corn_gapFilled_adapted (ParkinsonLab/Chicken_microbiome): odd iso-branched-chain fatty acid biosynthesis
Organism: Candidatus Merdicola faecigallinarum
53 reactions and 7 genes.

reaction | equation | compartment | EC | gene rule | PMID
Dodecanoyl-[acyl-carrier protein]:malonyl-CoA C-acyltransferase(decarboxylating, oxoacyl- and enoyl-reducing) | H+ + NADH + (2E)-Dodecenoyl-[acp] => NAD + Dodecanoyl-ACP | cytosol | 1.3.1.9 | k141_206_7542_5905 or k141_244_18416_17664 or k141_244_8939_8175 | -
dodecanoyl-[acyl-carrier-protein]:malonyl-[acyl-carrier-protein] C-acyltransferase (decarboxylating) | H+ + Dodecanoyl-ACP + Malonyl-acyl-carrierprotein- => CO2 + 3-oxotetradecanoyl-acp + ACP | cytosol | 2.3.1.179, 2.3.1.41 | k141_206_7542_5905 or k141_244_18416_17664 or k141_244_17632_16409 or k141_244_20304_19378 | -
Dodecanoyl-[acyl-carrier-protein] hydrolase | H2O + Dodecanoyl-ACP => H+ + ACP + ddca | cytosol | 3.1.2.21 | k141_238_10986_13187 | -
(3R)-3-Hydroxybutanoyl-[acyl-carrier-protein] hydro-lyase | (R)-3-Hydroxybutanoyl-[acyl-carrier protein] => H2O + But-2-enoyl-[acyl-carrier protein] | cytosol | 4.2.1.59, 4.2.1.58, 4.2.1.60, 4.2.1.61 | - | -
Butyryl-[acyl-carrier protein]:malonyl-CoA C-acyltransferase(decarboxylating, oxoacyl- and enoyl-reducing) | H+ + NADH + But-2-enoyl-[acyl-carrier protein] => NAD + Butyryl-ACP | cytosol | 1.3.1.9 | k141_206_7542_5905 or k141_244_18416_17664 or k141_244_8939_8175 | -
butyryl-[acyl-carrier protein]:malonyl-[acyl-carrier-protein] C-acyltransferase (decarboxylating) | H+ + Butyryl-ACP + Malonyl-acyl-carrierprotein- => CO2 + 3-Oxohexanoyl-[acp] + ACP | cytosol | 2.3.1.179, 2.3.1.41 | k141_206_7542_5905 or k141_244_18416_17664 or k141_244_17632_16409 or k141_244_20304_19378 | -
Butyryl-[acyl-carrier protein]:malonyl-CoA C-acyltransferase(decarboxylating, oxoacyl- and enoyl-reducing and thioester-hydrolysing) | H+ + NADPH + But-2-enoyl-[acyl-carrier protein] => NADP + Butyryl-ACP | cytosol | 1.3.1.39, 1.3.1.10 | k141_244_8936_8187 | -
3-hydroxyacyl-[acyl-carrier-protein] dehydratase (n-C4:0) | (R)-3-Hydroxyacyl-[acyl-carrier protein] <=> H2O + But-2-enoyl-[acyl-carrier protein] | cytosol | 4.2.1.59, 4.2.1.58, 4.2.1.60, 4.2.1.61 | - | -
(3R)-3-Hydroxybutanoyl-[acyl-carrier-protein] hydro-lyase | D-3-Hydroxyhexanoyl-[acp] <=> H2O + (2E)-Hexenoyl-[acp] | cytosol | 2.3.1.85, 2.3.1.86 | k141_206_7542_5905 or k141_244_18416_17664 | -
Hexanoyl-[acyl-carrier protein]:malonyl-CoA C-acyltransferase(decarboxylating, oxoacyl- and enoyl-reducing) | H+ + NADH + (2E)-Hexenoyl-[acp] => NAD + Hexanoyl-ACP | cytosol | 1.3.1.9 | k141_206_7542_5905 or k141_244_18416_17664 or k141_244_8939_8175 | -
hexanoyl-[acyl-carrier protein]:malonyl-[acyl-carrier-protein] C-acyltransferase (decarboxylating) | H+ + Hexanoyl-ACP + Malonyl-acyl-carrierprotein- => CO2 + 3-oxooctanoyl-acp + ACP | cytosol | 2.3.1.179, 2.3.1.41 | k141_206_7542_5905 or k141_244_18416_17664 or k141_244_17632_16409 or k141_244_20304_19378 | -
Hexanoyl-[acyl-carrier protein]:oxoacyl- and enoyl-reducing and thioester-hydrolysing) | H+ + NADPH + (2E)-Hexenoyl-[acp] => NADP + Hexanoyl-ACP | cytosol | 1.3.1.39, 1.3.1.10 | k141_206_7542_5905 or k141_244_18416_17664 or k141_244_8936_8187 | -
(3R)-3-Hydroxypalmitoyl-[acyl-carrier-protein] hydro-lyase | R-3-hydroxypalmitoyl-acyl-carrierprotein- <=> H2O + (2E)-Hexadecenoyl-[acp] | cytosol | 2.3.1.85, 2.3.1.86 | k141_206_7542_5905 or k141_244_18416_17664 | -
Hexadecanoyl-[acyl-carrier protein]:malonyl-CoA C-acyltransferase(decarboxylating, oxoacyl- and enoyl-reducing) | H+ + NADH + (2E)-Hexadecenoyl-[acp] => NAD + hexadecanoyl-acp | cytosol | 1.3.1.9 | k141_206_7542_5905 or k141_244_18416_17664 or k141_244_8939_8175 | -
Hexadecanoyl-[acyl-carrier protein:malonyl-CoA C-acyltransferase(decarboxylating, oxoacyl- and enoyl-reducing and thioester-hydrolysing) | H+ + NADPH + (2E)-Hexadecenoyl-[acp] => NADP + hexadecanoyl-acp | cytosol | 1.3.1.39, 1.3.1.10 | k141_206_7542_5905 or k141_244_18416_17664 or k141_244_8936_8187 | -
trans hexadecenoyl-[acp] reductase | H+ + NADH + (2E)-Hexadecenoyl-[acp] => NAD + Palmitoyl-ACP | cytosol | 1.3.1.9 | k141_244_8939_8175 | -
trans hexadecenoyl-[acp] reductase (NADPH, B-specific) | H+ + NADPH + (2E)-Hexadecenoyl-[acp] <=> NADP + Palmitoyl-ACP | cytosol | 1.3.1.39, 1.3.1.10 | k141_244_8936_8187 | -
(3R)-3-Hydroxybutanoyl-[acyl-carrier-protein] hydro-lyase | (R)-3-Hydroxydecanoyl-[acyl-carrier protein] <=> H2O + (2E)-Decenoyl-[acp] | cytosol | 2.3.1.85, 2.3.1.86 | k141_206_7542_5905 or k141_244_18416_17664 | -
Decanoyl-[acyl-carrier protein]:malonyl-CoA C-acyltransferase(decarboxylating, oxoacyl- and enoyl-reducing) | H+ + NADH + (2E)-Decenoyl-[acp] => NAD + Decanoyl-ACP | cytosol | 1.3.1.9 | k141_206_7542_5905 or k141_244_18416_17664 or k141_244_8939_8175 | -
Decanoyl-[acyl-carrier protein]:malonyl-[acyl-carrier-protein] C-acyltransferase (decarboxylating) | H+ + Decanoyl-ACP + Malonyl-acyl-carrierprotein- => CO2 + 3-oxododecanoyl-acp + ACP | cytosol | 2.3.1.179, 2.3.1.41 | k141_206_7542_5905 or k141_244_18416_17664 or k141_244_17632_16409 or k141_244_20304_19378 | -
fatty-acyl-ACP hydrolase | H2O + Decanoyl-ACP => H+ + ACP + Decanoate | cytosol | 3.1.2.14 | - | -
Decanoyl-[acyl-carrier protein]:malonyl-CoA C-acyltransferase(decarboxylating, oxoacyl- and enoyl-reducing and thioester-hydrolysing) | H+ + NADPH + (2E)-Decenoyl-[acp] => NADP + Decanoyl-ACP | cytosol | 1.3.1.39, 1.3.1.10 | k141_206_7542_5905 or k141_244_18416_17664 or k141_244_8936_8187 | -
(3R)-3-Hydroxybutanoyl-[acyl-carrier-protein] hydro-lyase | (R)-3-Hydroxyoctanoyl-[acyl-carrier protein] => H2O + (2E)-Octenoyl-[acp] | cytosol | 2.3.1.85, 2.3.1.86 | k141_206_7542_5905 or k141_244_18416_17664 | -
Octanoyl-[acyl-carrier protein]:malonyl-CoA C-acyltransferase(decarboxylating, oxoacyl- and enoyl-reducing) | H+ + NADH + (2E)-Octenoyl-[acp] => NAD + Octanoyl-ACP | cytosol | 1.3.1.9 | k141_206_7542_5905 or k141_244_18416_17664 or k141_244_8939_8175 | -
Octanoyl-[acyl-carrier protein]:malonyl-[acyl-carrier-protein] C-acyltransferase (decarboxylating) | H+ + Octanoyl-ACP + Malonyl-acyl-carrierprotein- => CO2 + 3-oxodecanoyl-acp + ACP | cytosol | 2.3.1.179, 2.3.1.41 | k141_206_7542_5905 or k141_244_18416_17664 or k141_244_17632_16409 or k141_244_20304_19378 | -
fatty-acyl-ACP hydrolase | H2O + Octanoyl-ACP => H+ + ACP + octanoate | cytosol | 3.1.2.14 | - | -
Octanoyl-[acyl-carrier protein]:malonyl-CoA C-acyltransferase(decarboxylating, oxoacyl- and enoyl-reducing and thioester-hydrolysing) | H+ + NADPH + (2E)-Octenoyl-[acp] => NADP + Octanoyl-ACP | cytosol | 1.3.1.39, 1.3.1.10 | k141_206_7542_5905 or k141_244_18416_17664 or k141_244_8936_8187 | -
(3R)-3-Hydroxypalmitoyl-[acyl-carrier-protein] hydro-lyase | HMA <=> H2O + (2E)-Tetradecenoyl-[acp] | cytosol | 2.3.1.85, 2.3.1.86 | k141_206_7542_5905 or k141_244_18416_17664 | -
Tetradecanoyl-[acyl-carrier protein]:malonyl-CoA C-acyltransferase(decarboxylating, oxoacyl- and enoyl-reducing) | H+ + NADH + (2E)-Tetradecenoyl-[acp] => NAD + Myristoyl-ACP | cytosol | 1.3.1.9 | k141_206_7542_5905 or k141_244_18416_17664 or k141_244_8939_8175 | -
Tetradecanoyl-[acyl-carrier protein]:malonyl-[acyl-carrier-protein] C-acyltransferase (decarboxylating) | H+ + Myristoyl-ACP + Malonyl-acyl-carrierprotein- => CO2 + 3-oxohexadecanoyl-acp + ACP | cytosol | 2.3.1.179, 2.3.1.41 | k141_206_7542_5905 or k141_244_18416_17664 or k141_244_17632_16409 or k141_244_20304_19378 | -
fatty-acyl-ACP hydrolase | H2O + Myristoyl-ACP => H+ + ACP + Myristic acid | cytosol | 3.1.2.14 | - | -
Tetradecanoyl-[acyl-carrier protein]:malonyl-CoA C-acyltransferase(decarboxylating, oxoacyl- and enoyl-reducing and thioester-hydrolysing) | H+ + NADPH + (2E)-Tetradecenoyl-[acp] => NADP + Myristoyl-ACP | cytosol | 1.3.1.39, 1.3.1.10 | k141_206_7542_5905 or k141_244_18416_17664 or k141_244_8936_8187 | -
Acyl-[acyl-carrier-protein]:malonyl-[acyl-carrier-protein] C-acyltransferase (decarboxylating) | H+ + Malonyl-acyl-carrierprotein- + Acetyl-ACP => CO2 + Acetoacetyl-ACP + ACP | cytosol | 2.3.1.179, 2.3.1.41 | k141_206_7542_5905 or k141_244_18416_17664 or k141_244_17632_16409 or k141_244_20304_19378 | -
Dodecanoyl-[acyl-carrier protein]: malonyl-CoA C-acyltransferase(decarboxylating, oxoacyl- and enoyl-reducing and thioester-hydrolysing) | H+ + NADPH + (2E)-Dodecenoyl-[acp] => NADP + Dodecanoyl-ACP | cytosol | 1.3.1.39, 1.3.1.10 | k141_206_7542_5905 or k141_244_18416_17664 or k141_244_8936_8187 | -
acyl-[acyl-carrier-protein]:NAD+ oxidoreductase | H+ + NADH + trans-2,3-Dehydroacyl-[acyl-carrier protein] => NAD + Acyl-[acyl-carrier protein] | cytosol | 1.3.1.9 | k141_244_8939_8175 | -
Acyl-[acyl-carrier protein]:NADP+ oxidoreductase (A-specific) | H+ + NADPH + trans-2,3-Dehydroacyl-[acyl-carrier protein] => NADP + Acyl-[acyl-carrier protein] | cytosol | 1.3.1.39, 1.3.1.10 | k141_244_8936_8187 | -
(3R)-3-Hydroxypalmitoyl-[acyl-carrier protein] hydro-lyase | R-3-hydroxypalmitoyl-acyl-carrierprotein- <=> H2O + 2-Hexadecenoyl-[acyl-carrier protein] | cytosol | 4.2.1.59, 4.2.1.58, 4.2.1.60, 4.2.1.61 | - | -
rxn07579 | H+ + NADH + (2E)-Octadecenoyl-[acp] => NAD + Stearoyl-[acyl-carrier protein] | cytosol | 1.3.1.9 | k141_244_8939_8175 | -
RXN-9548 | H2O + Stearoyl-[acyl-carrier protein] => H+ + ACP + ocdca | cytosol | 3.1.2.14 | - | -
3-hydroxyacyl-[acyl-carrier-protein] dehydratase (n-C12:1) | (R)-3-hydroxy-cis-dodec-5-enoyl-[acyl-carrier protein] => H2O + trans-3-cis-5-dodecenoyl-[acyl-carrier protein] | cytosol | 4.2.1.59, 4.2.1.58, 4.2.1.60, 4.2.1.61 | - | -
enoyl-[acyl-carrier-protein] reductase (NADH) (n-C12:1) | H+ + NADH + trans-3-cis-5-dodecenoyl-[acyl-carrier protein] <=> NAD + cis-dodec-5-enoyl-[acyl-carrier protein] | cytosol | 1.3.1.9 | k141_244_8939_8175 | -
enoyl-[acyl-carrier-protein] reductase (NADPH) (n-C12:1) | H+ + NADPH + trans-3-cis-5-dodecenoyl-[acyl-carrier protein] <=> NADP + cis-dodec-5-enoyl-[acyl-carrier protein] | cytosol | 1.3.1.39, 1.3.1.10 | k141_244_8936_8187 | -
3-hydroxyacyl-[acyl-carrier-protein] dehydratase (n-C14:1) | (R)-3-hydroxy-cis-myristol-7-eoyl-[acyl-carrier protein] => H2O + trans-3-cis-7-myristoleoyl-[acyl-carrier protein] | cytosol | 4.2.1.59, 4.2.1.58, 4.2.1.60, 4.2.1.61 | - | -
enoyl-[acyl-carrier-protein] reductase (NADH) (n-C14:1) | H+ + NADH + trans-3-cis-7-myristoleoyl-[acyl-carrier protein] <=> NAD + Tetradecenoyl-ACP | cytosol | 1.3.1.9 | k141_244_8939_8175 | -
enoyl-[acyl-carrier-protein] reductase (NADPH) (n-C14:1) | H+ + NADPH + trans-3-cis-7-myristoleoyl-[acyl-carrier protein] <=> NADP + Tetradecenoyl-ACP | cytosol | 1.3.1.39, 1.3.1.10 | k141_244_8936_8187 | -
3-hydroxyacyl-[acyl-carrier-protein] dehydratase (n-C16:1) | (R)-3-hydroxy-cis-palm-9-eoyl-[acyl-carrier protein] => H2O + trans-3-cis-9-palmitoleoyl-[acyl-carrier protein] | cytosol | 4.2.1.59, 4.2.1.58, 4.2.1.60, 4.2.1.61 | - | -
enoyl-[acyl-carrier-protein] reductase (NADH) (n-C16:1) | H+ + NADH + trans-3-cis-9-palmitoleoyl-[acyl-carrier protein] <=> NAD + Hexadecenoyl-ACP | cytosol | 1.3.1.9 | k141_244_8939_8175 | -
enoyl-[acyl-carrier-protein] reductase (NADPH) (n-C16:1) | H+ + NADPH + trans-3-cis-9-palmitoleoyl-[acyl-carrier protein] <=> NADP + Hexadecenoyl-ACP | cytosol | 1.3.1.39, 1.3.1.10 | k141_244_8936_8187 | -
3-hydroxyacyl-[acyl-carrier-protein] dehydratase (n-C18:0) | R-3-Hydroxyoctadecanoyl-acyl-carrierprotein- => H2O + trans-octadec-2-enoyl-[acyl-carrier protein] | cytosol | 4.2.1.59, 4.2.1.58, 4.2.1.60, 4.2.1.61 | - | -
3-hydroxyacyl-[acyl-carrier-protein] dehydratase (n-C18:1) | (R)-3-hydroxy-cis-vacc-11-enoyl-[acyl-carrier protein] => H2O + trans-3-cis-11-vacceoyl-[acyl-carrier protein] | cytosol | 4.2.1.59, 4.2.1.58, 4.2.1.60, 4.2.1.61 | - | -
enoyl-[acyl-carrier-protein] reductase (NADH) (n-C18:1) | H+ + NADH + trans-3-cis-11-vacceoyl-[acyl-carrier protein] <=> NAD + Octadecenoyl-ACP | cytosol | 1.3.1.9 | k141_244_8939_8175 | -
enoyl-[acyl-carrier-protein] reductase (NADPH) (n-C18:1) | H+ + NADPH + trans-3-cis-11-vacceoyl-[acyl-carrier protein] <=> NADP + Octadecenoyl-ACP | cytosol | 1.3.1.39, 1.3.1.10 | k141_244_8936_8187 | -
fatty-acyl-ACP hydrolase | H2O + Octadecanoyl-ACP => H+ + ACP + ocdca | cytosol | 3.1.2.14 | - | -